Peptidoglycan biosynthesis in Pseudomonas endophytica

Class: Cell wall biogenesis. Proteins placed by automatic annotation (unreviewed entries).

Member: D-alanine--D-alanine ligase (EC 6.3.2.4). Genes: ddl (AQS70_10805, A0A0Q0SNQ0)
  2 D-alanine + ATP = D-alanyl-D-alanine + ADP + phosphate + H(+) [RHEA:11224]
Member: UDP-N-acetylmuramate dehydrogenase (EC 1.3.1.98). Genes: murB (AQS70_12985, A0A0Q0XS02)
  UDP-N-acetyl-alpha-D-muramate + NADP(+) = UDP-N-acetyl-3-O-(1-carboxyvinyl)-alpha-D-glucosamine + NADPH + H(+) [RHEA:12248]
Member: glutamate racemase (EC 5.1.1.3). Genes: murI (AQS70_14115, A0A0Q0SM60)
  L-glutamate = D-glutamate [RHEA:12813]
Member: UDP-N-acetylmuramoyl-L-alanine--D-glutamate ligase (EC 6.3.2.9). Genes: murD (AQS70_10825, A0A0Q1CFF7)
  UDP-N-acetyl-alpha-D-muramoyl-L-alanine + D-glutamate + ATP = UDP-N-acetyl-alpha-D-muramoyl-L-alanyl-D-glutamate + ADP + phosphate + H(+) [RHEA:16429]
Member: UDP-N-acetylglucosamine 1-carboxyvinyltransferase (EC 2.5.1.7). Genes: murA (AQS70_02595, A0A0Q0X7P9)
  phosphoenolpyruvate + UDP-N-acetyl-alpha-D-glucosamine = UDP-N-acetyl-3-O-(1-carboxyvinyl)-alpha-D-glucosamine + phosphate [RHEA:18681]
Member: UDP-N-acetylmuramate--L-alanine ligase (EC 6.3.2.8). Genes: murC (AQS70_10810, A0A0Q0T124)
  UDP-N-acetyl-alpha-D-muramate + L-alanine + ATP = UDP-N-acetyl-alpha-D-muramoyl-L-alanine + ADP + phosphate + H(+) [RHEA:23372]
Member: UDP-N-acetylmuramoyl-L-alanyl-D-glutamate--2,6-diaminopimelate ligase (EC 6.3.2.13). Genes: murE (AQS70_10840, A0A0Q0T299)
  UDP-N-acetyl-alpha-D-muramoyl-L-alanyl-D-glutamate + meso-2,6-diaminopimelate + ATP = UDP-N-acetyl-alpha-D-muramoyl-L-alanyl-gamma-D-glutamyl-meso-2,6-diaminopimelate + ADP + phosphate + H(+) [RHEA:23676]
Member: peptidoglycan glycosyltransferase (EC 2.4.99.28). Genes: ftsW (AQS70_10820, A0A0N8VSH3), AQS70_06070 (A0A0N8VT52), mtgA (AQS70_13530, A0A0Q0T0J4), mrdB (AQS70_09485, A0A0Q0XTP7), AQS70_20940 (A0A0Q0XVR6)
  [GlcNAc-(1->4)-Mur2Ac(oyl-L-Ala-gamma-D-Glu-L-Lys-D-Ala-D-Ala)](n)-di-trans,octa-cis-undecaprenyl diphosphate + beta-D-GlcNAc-(1->4)-Mur2Ac(oyl-L-Ala-gamma-D-Glu-L-Lys-D-Ala-D-Ala)-di-trans,octa-cis-undecaprenyl diphosphate = [GlcNAc-(1->4)-Mur2Ac(oyl-L-Ala-gamma-D-Glu-L-Lys-D-Ala-D-Ala)](n+1)-di-trans,octa-cis-undecaprenyl diphosphate + di-trans,octa-cis-undecaprenyl diphosphate + H(+) [RHEA:23708]
Member: UDP-N-acetylmuramoyl-tripeptide--D-alanyl-D-alanine ligase (EC 6.3.2.10). Genes: murF (AQS70_10835, A0A0Q0X8D6)
  D-alanyl-D-alanine + UDP-N-acetyl-alpha-D-muramoyl-L-alanyl-gamma-D-glutamyl-meso-2,6-diaminopimelate + ATP = UDP-N-acetyl-alpha-D-muramoyl-L-alanyl-gamma-D-glutamyl-meso-2,6-diaminopimeloyl-D-alanyl-D-alanine + ADP + phosphate + H(+) [RHEA:28374]
Member: phospho-N-acetylmuramoyl-pentapeptide-transferase (EC 2.7.8.13). Genes: mraY (AQS70_10830, A0A0Q0X0V1)
  UDP-N-acetyl-alpha-D-muramoyl-L-alanyl-gamma-D-glutamyl-meso-2,6-diaminopimeloyl-D-alanyl-D-alanine + di-trans,octa-cis-undecaprenyl phosphate = di-trans,octa-cis-undecaprenyl diphospho-N-acetyl-alpha-D-muramoyl-L-alanyl-D-glutamyl-meso-2,6-diaminopimeloyl-D-alanyl-D-alanine + UMP [RHEA:28386]
Member: undecaprenyldiphospho-muramoylpentapeptide beta-N-acetylglucosaminyltransferase (EC 2.4.1.227). Genes: murG (AQS70_10815, A0A0Q0XT12)
  di-trans,octa-cis-undecaprenyl diphospho-N-acetyl-alpha-D-muramoyl-L-alanyl-D-glutamyl-meso-2,6-diaminopimeloyl-D-alanyl-D-alanine + UDP-N-acetyl-alpha-D-glucosamine = di-trans,octa-cis-undecaprenyl diphospho-[N-acetyl-alpha-D-glucosaminyl-(1->4)]-N-acetyl-alpha-D-muramoyl-L-alanyl-D-glutamyl-meso-2,6-diaminopimeloyl-D-alanyl-D-alanine + UDP + H(+) [RHEA:31227]
Other members. Genes: AQS70_09470 (A0A0N8VSM4), AQS70_11950 (A0A0Q0SN56), murJ (AQS70_06540, A0A0Q0T3K7), mrdA (AQS70_04660, A0A0Q0WWC9), AQS70_03790 (A0A0Q0X5Y8), ftsI (AQS70_10845, A0A0Q0YVQ2), AQS70_04360 (A0A0Q1CBR0), mrdA (AQS70_09490, A0A0Q1CGH2)
